Gluconeogenesis in Erythrobacter litoralis

Class: Carbohydrate biosynthesis. Proteins placed by automatic annotation (unreviewed entries).

Member: glucose-6-phosphate isomerase (EC 5.3.1.9). Genes: pgi (EH32_06445, A0A074MUQ0)
  alpha-D-glucose 6-phosphate = beta-D-fructose 6-phosphate [RHEA:11816]
Member: triose-phosphate isomerase (EC 5.3.1.1). Genes: tpiA (EH32_08050, A0A074N065)
  D-glyceraldehyde 3-phosphate = dihydroxyacetone phosphate [RHEA:18585]
Member: phosphoenolpyruvate carboxykinase (ATP) (EC 4.1.1.49). Genes: pckA (EH32_00035, A0A074MW70)
  oxaloacetate + ATP = phosphoenolpyruvate + ADP + CO2 [RHEA:18617]
